Photobacterium_phosphoreum_A12_bc58_testmultiplegenomes (TheMEMOLab/SalmonMicrobialGenomeAtlas_SMGA): Transport (part 2 of 2)
Organism: Photobacterium phosphoreum
153 reactions and 301 genes.
The model file names no subsystems; reactions are grouped by the subsystem or pathway that their identifiers have in BiGG, VMH, KEGG or MetaCyc, so a group may be only a fragment of its pathway.

75. Transport of dicarboxylates extracellular, EC 2.A.56.-.-
   Fumarate [extracellular space] + H+ [extracellular space] ⇌ H+ [cytosol] + Fumarate [cytosol]
   Genes: Photobacterium_phosphoreum_A12_bc58__testmultiplegenomes.RAST.CDS.2896 or (Photobacterium_phosphoreum_A12_bc58__testmultiplegenomes.RAST.CDS.858 or Photobacterium_phosphoreum_A12_bc58__testmultiplegenomes.RAST.CDS.857)

76. TRANS RXNBWI 115531ce
   Glycerol 3-phosphate [extracellular space] + H+ [extracellular space] ⇌ H+ [cytosol] + Glycerol 3-phosphate [cytosol]
   Genes: Photobacterium_phosphoreum_A12_bc58__testmultiplegenomes.RAST.CDS.502

77. TRANS RXNBWI 115637cemaizeexpGLY, EC 2.A.3.1.-
   Glycine [extracellular space] + H+ [extracellular space] ⇌ H+ [cytosol] + Glycine [cytosol]
   Genes: unknown gene

78. L lactate reversible transport via proton symport
   H+ [extracellular space] + L-Lactate [extracellular space] ⇌ H+ [cytosol] + L-Lactate [cytosol]
   Genes: Photobacterium_phosphoreum_A12_bc58__testmultiplegenomes.RAST.CDS.1963

79. ATP phosphohydrolase disaccharide importing, EC 3.6.3.18
   ATP [cytosol] + H2O [cytosol] + Maltotriose [extracellular space] → H+ [cytosol] + ADP [cytosol] + Phosphate [cytosol] + Maltotriose [cytosol]
   Genes: Photobacterium_phosphoreum_A12_bc58__testmultiplegenomes.RAST.CDS.2736

80. TRANS RXNAVI 26524cebrachyexpMELIBIOSE
   H+ [extracellular space] + Melibiose [extracellular space] ⇌ H+ [cytosol] + Melibiose [cytosol]
   Genes: Photobacterium_phosphoreum_A12_bc58__testmultiplegenomes.RAST.CDS.2458

81. L methionine S oxide transport via ABC system
   ATP [cytosol] + H2O [cytosol] + L-Methionine Sulfoxide [extracellular space] → H+ [cytosol] + ADP [cytosol] + Phosphate [cytosol] + L-Methionine Sulfoxide [cytosol]
   Genes: Photobacterium_phosphoreum_A12_bc58__testmultiplegenomes.RAST.CDS.3337 and Photobacterium_phosphoreum_A12_bc58__testmultiplegenomes.RAST.CDS.3338

82. L methionine R oxide transport via ABC system
   ATP [cytosol] + H2O [cytosol] + L-methionine-R-sulfoxide [extracellular space] → H+ [cytosol] + ADP [cytosol] + Phosphate [cytosol] + L-methionine-R-sulfoxide [cytosol]
   Genes: Photobacterium_phosphoreum_A12_bc58__testmultiplegenomes.RAST.CDS.3337 and Photobacterium_phosphoreum_A12_bc58__testmultiplegenomes.RAST.CDS.3338

83. manganese transport in via proton symport, EC 2.A.55.-.-
   H+ [extracellular space] + Manganese [extracellular space] → H+ [cytosol] + Manganese [cytosol]
   Genes: Photobacterium_phosphoreum_A12_bc58__testmultiplegenomes.RAST.CDS.4807

84. riboflavin transport in via proton symport
   H+ [extracellular space] + Riboflavin [extracellular space] ⇌ H+ [cytosol] + Riboflavin [cytosol]
   Genes: unknown gene

85. Transport of succinate extracellular, EC 2.A.56.-.-
   H+ [extracellular space] + Succinate [extracellular space] ⇌ H+ [cytosol] + Succinate [cytosol]
   Genes: (Photobacterium_phosphoreum_A12_bc58__testmultiplegenomes.RAST.CDS.1877 or Photobacterium_phosphoreum_A12_bc58__testmultiplegenomes.RAST.CDS.1878) or Photobacterium_phosphoreum_A12_bc58__testmultiplegenomes.RAST.CDS.2896 or (Photobacterium_phosphoreum_A12_bc58__testmultiplegenomes.RAST.CDS.858 or Photobacterium_phosphoreum_A12_bc58__testmultiplegenomes.RAST.CDS.857)

86. TRANS RXNBWI 115637cemaizeexpTRP, EC 2.A.3.1.-
   H+ [extracellular space] + L-Tryptophan [extracellular space] ⇌ H+ [cytosol] + L-Tryptophan [cytosol]
   Genes: Photobacterium_phosphoreum_A12_bc58__testmultiplegenomes.RAST.CDS.3343

87. TRANS RXNBWI 115637cemaizeexpVAL
   H+ [extracellular space] + L-Valine [extracellular space] ⇌ H+ [cytosol] + L-Valine [cytosol]
   Genes: Photobacterium_phosphoreum_A12_bc58__testmultiplegenomes.RAST.CDS.825

88. D xylose transport in via proton symport
   H+ [extracellular space] + D-Xylose [extracellular space] ⇌ H+ [cytosol] + D-Xylose [cytosol]
   Genes: Photobacterium_phosphoreum_A12_bc58__testmultiplegenomes.RAST.CDS.3693

89. Transport of putrescine extracellular
   H+ [extracellular space] + Putrescine [extracellular space] → H+ [cytosol] + Putrescine [cytosol]
   Genes: Photobacterium_phosphoreum_A12_bc58__testmultiplegenomes.RAST.CDS.539 or Photobacterium_phosphoreum_A12_bc58__testmultiplegenomes.RAST.CDS.531 or Photobacterium_phosphoreum_A12_bc58__testmultiplegenomes.RAST.CDS.537 or Photobacterium_phosphoreum_A12_bc58__testmultiplegenomes.RAST.CDS.534 or Photobacterium_phosphoreum_A12_bc58__testmultiplegenomes.RAST.CDS.538 or Photobacterium_phosphoreum_A12_bc58__testmultiplegenomes.RAST.CDS.1813 or Photobacterium_phosphoreum_A12_bc58__testmultiplegenomes.RAST.CDS.1814

90. Adenosylcobalamin transport via ABC system periplasm, EC 3.6.3.33
   ATP [cytosol] + H2O [cytosol] + Adenosylcobalamin [extracellular space] → H+ [cytosol] + ADP [cytosol] + Phosphate [cytosol] + Adenosylcobalamin [cytosol]
   Genes: Photobacterium_phosphoreum_A12_bc58__testmultiplegenomes.RAST.CDS.2036 or Photobacterium_phosphoreum_A12_bc58__testmultiplegenomes.RAST.CDS.1106 or Photobacterium_phosphoreum_A12_bc58__testmultiplegenomes.RAST.CDS.2037

91. D alanyl D alanine DalaDala transport via ABC system periplasm, EC 3.6.3.23
   ATP [cytosol] + H2O [cytosol] + D-Alanyl-D-alanine [extracellular space] → H+ [cytosol] + ADP [cytosol] + Phosphate [cytosol] + D-Alanyl-D-alanine [cytosol]
   Genes: Photobacterium_phosphoreum_A12_bc58__testmultiplegenomes.RAST.CDS.573 or Photobacterium_phosphoreum_A12_bc58__testmultiplegenomes.RAST.CDS.575 or Photobacterium_phosphoreum_A12_bc58__testmultiplegenomes.RAST.CDS.576

92. ABC 5 RXNcp, EC 3.6.3.33
   ATP [cytosol] + H2O [cytosol] + Cob(I)alamin [extracellular space] → H+ [cytosol] + ADP [cytosol] + Phosphate [cytosol] + Cob(I)alamin [cytosol]
   Genes: Photobacterium_phosphoreum_A12_bc58__testmultiplegenomes.RAST.CDS.798 or Photobacterium_phosphoreum_A12_bc58__testmultiplegenomes.RAST.CDS.1106 or Photobacterium_phosphoreum_A12_bc58__testmultiplegenomes.RAST.CDS.2036 or Photobacterium_phosphoreum_A12_bc58__testmultiplegenomes.RAST.CDS.2037

93. TRANS RXN 99cp
   Choline [extracellular space] + H+ [extracellular space] ⇌ H+ [cytosol] + Choline [cytosol]
   Genes: Photobacterium_phosphoreum_A12_bc58__testmultiplegenomes.RAST.CDS.2813 or (Photobacterium_phosphoreum_A12_bc58__testmultiplegenomes.RAST.CDS.3985 or Photobacterium_phosphoreum_A12_bc58__testmultiplegenomes.RAST.CDS.3877 or Photobacterium_phosphoreum_A12_bc58__testmultiplegenomes.RAST.CDS.4247 or Photobacterium_phosphoreum_A12_bc58__testmultiplegenomes.RAST.CDS.4246 or Photobacterium_phosphoreum_A12_bc58__testmultiplegenomes.RAST.CDS.2500 or Photobacterium_phosphoreum_A12_bc58__testmultiplegenomes.RAST.CDS.4248)

94. Chlorideproton antiport
   H+ [cytosol] + 2 Chloride [extracellular space] ⇌ H+ [extracellular space] + 2 Chloride [cytosol]
   Genes: Photobacterium_phosphoreum_A12_bc58__testmultiplegenomes.RAST.CDS.1100

95. cobalt Co plus 2 transport via diffusion extracellular to periplasm
   Co2+ [cytosol] ⇌ Co2+ [extracellular space]
   Genes: Photobacterium_phosphoreum_A12_bc58__testmultiplegenomes.RAST.CDS.3703 or Photobacterium_phosphoreum_A12_bc58__testmultiplegenomes.RAST.CDS.2236

96. L carnitine outward transport H plus antiport
   L-Carnitine [extracellular space] + H+ [extracellular space] ⇌ H+ [cytosol] + L-Carnitine [cytosol]
   Genes: Photobacterium_phosphoreum_A12_bc58__testmultiplegenomes.RAST.CDS.4247 or Photobacterium_phosphoreum_A12_bc58__testmultiplegenomes.RAST.CDS.3985 or Photobacterium_phosphoreum_A12_bc58__testmultiplegenomes.RAST.CDS.3877 or Photobacterium_phosphoreum_A12_bc58__testmultiplegenomes.RAST.CDS.2500 or Photobacterium_phosphoreum_A12_bc58__testmultiplegenomes.RAST.CDS.4246 or Photobacterium_phosphoreum_A12_bc58__testmultiplegenomes.RAST.CDS.4248

97. iron II transport via diffusion extracellular to periplasm
   Fe2+ [cytosol] ⇌ Fe2+ [extracellular space]
   Genes: Photobacterium_phosphoreum_A12_bc58__testmultiplegenomes.RAST.CDS.1678 or Photobacterium_phosphoreum_A12_bc58__testmultiplegenomes.RAST.CDS.4047 or Photobacterium_phosphoreum_A12_bc58__testmultiplegenomes.RAST.CDS.1679 or Photobacterium_phosphoreum_A12_bc58__testmultiplegenomes.RAST.CDS.4046

98. hydrogen transport via diffusion extracellular to periplasm
   Hydrogen [cytosol] ⇌ Hydrogen [extracellular space]
   Genes: unknown gene

99. Mercury Hg plus 2 ABC transporter periplasm
   ATP [cytosol] + H2O [cytosol] + Mercury charged 2 [cytosol] → H+ [cytosol] + ADP [cytosol] + Phosphate [cytosol] + Mercury charged 2 [extracellular space]
   Genes: Photobacterium_phosphoreum_A12_bc58__testmultiplegenomes.RAST.CDS.2845 or Photobacterium_phosphoreum_A12_bc58__testmultiplegenomes.RAST.CDS.3247 or Photobacterium_phosphoreum_A12_bc58__testmultiplegenomes.RAST.CDS.3248

100. hydrogenase ubiquinone 8 2 protons periplasm, EC 1.18.99.1
   2 H+ [cytosol] + Hydrogen [cytosol] + Ubiquinone-8 [cytosol] → 2 H+ [extracellular space] + Ubiquinol-8 [cytosol]
   Genes: Photobacterium_phosphoreum_A12_bc58__testmultiplegenomes.RAST.CDS.3769 and Photobacterium_phosphoreum_A12_bc58__testmultiplegenomes.RAST.CDS.3767 and Photobacterium_phosphoreum_A12_bc58__testmultiplegenomes.RAST.CDS.3768 and (Photobacterium_phosphoreum_A12_bc58__testmultiplegenomes.RAST.CDS.1560 or Photobacterium_phosphoreum_A12_bc58__testmultiplegenomes.RAST.CDS.1745 or Photobacterium_phosphoreum_A12_bc58__testmultiplegenomes.RAST.CDS.1747 or Photobacterium_phosphoreum_A12_bc58__testmultiplegenomes.RAST.CDS.1559 or Photobacterium_phosphoreum_A12_bc58__testmultiplegenomes.RAST.CDS.1746) and Photobacterium_phosphoreum_A12_bc58__testmultiplegenomes.RAST.CDS.3766

101. maltohexaose transport via ABC system periplasm
   ATP [cytosol] + H2O [cytosol] + Maltohexaose [extracellular space] → H+ [cytosol] + ADP [cytosol] + Phosphate [cytosol] + Maltohexaose [cytosol]
   Genes: Photobacterium_phosphoreum_A12_bc58__testmultiplegenomes.RAST.CDS.2736

102. NMN permease periplasm
   NMN [extracellular space] ⇌ NMN [cytosol]
   Genes: Photobacterium_phosphoreum_A12_bc58__testmultiplegenomes.RAST.CDS.4489

103. Nitrate reductase Ubiquinol 8 periplasm, EC 1.7.99.4
   2 H+ [cytosol] + Nitrate [cytosol] + Ubiquinol-8 [cytosol] → H2O [cytosol] + 2 H+ [extracellular space] + Nitrite [cytosol] + Ubiquinone-8 [cytosol]
   Genes: (Photobacterium_phosphoreum_A12_bc58__testmultiplegenomes.RAST.CDS.1427 and Photobacterium_phosphoreum_A12_bc58__testmultiplegenomes.RAST.CDS.1428) or (Photobacterium_phosphoreum_A12_bc58__testmultiplegenomes.RAST.CDS.1596 or Photobacterium_phosphoreum_A12_bc58__testmultiplegenomes.RAST.CDS.1595)

104. Nitrate reductase Menaquinol 8 periplasm
   2 H+ [cytosol] + Nitrate [cytosol] + Menaquinol 8 [cytosol] → H2O [cytosol] + 2 H+ [extracellular space] + Nitrite [cytosol] + Menaquinone 8 [cytosol]
   Genes: (Photobacterium_phosphoreum_A12_bc58__testmultiplegenomes.RAST.CDS.1595 or Photobacterium_phosphoreum_A12_bc58__testmultiplegenomes.RAST.CDS.1596) or (Photobacterium_phosphoreum_A12_bc58__testmultiplegenomes.RAST.CDS.1599 or Photobacterium_phosphoreum_A12_bc58__testmultiplegenomes.RAST.CDS.2677)

105. 3 phenylpropionate transport via proton symport reversible periplasm
   H+ [extracellular space] + Phenylpropanoate [extracellular space] ⇌ H+ [cytosol] + Phenylpropanoate [cytosol]
   Genes: Photobacterium_phosphoreum_A12_bc58__testmultiplegenomes.RAST.CDS.853 or Photobacterium_phosphoreum_A12_bc58__testmultiplegenomes.RAST.CDS.2606

106. NADP transhydrogenase periplasm, EC 1.6.1.1
   2 H+ [extracellular space] + Nicotinamide adenine dinucleotide - reduced [cytosol] + Nicotinamide adenine dinucleotide phosphate [cytosol] → 2 H+ [cytosol] + Nicotinamide adenine dinucleotide [cytosol] + Nicotinamide adenine dinucleotide phosphate - reduced [cytosol]
   Genes: (Photobacterium_phosphoreum_A12_bc58__testmultiplegenomes.RAST.CDS.4832 or Photobacterium_phosphoreum_A12_bc58__testmultiplegenomes.RAST.CDS.4833) or Photobacterium_phosphoreum_A12_bc58__testmultiplegenomes.RAST.CDS.4831 or (Photobacterium_phosphoreum_A12_bc58__testmultiplegenomes.RAST.CDS.4833 or Photobacterium_phosphoreum_A12_bc58__testmultiplegenomes.RAST.CDS.4832) or (Photobacterium_phosphoreum_A12_bc58__testmultiplegenomes.RAST.CDS.793 or Photobacterium_phosphoreum_A12_bc58__testmultiplegenomes.RAST.CDS.794)

107. TRANS RXNBWI 115637cemaizeexpMET
   H+ [extracellular space] + L-Methionine [extracellular space] → H+ [cytosol] + L-Methionine [cytosol]
   Genes: unknown gene

108. TRANS RXNBWI 115637cemaizeexpGLN
   L-Glutamine [extracellular space] + H+ [extracellular space] ⇌ H+ [cytosol] + L-Glutamine [cytosol]
   Genes: unknown gene

109. TRANS RXNBWI 115637cemaizeexpCYS
   L-Cysteine [extracellular space] + H+ [extracellular space] ⇌ H+ [cytosol] + L-Cysteine [cytosol]
   Genes: unknown gene

110. Biotin uptake
   Biotin [extracellular space] + H+ [extracellular space] ⇌ H+ [cytosol] + Biotin [cytosol]
   Genes: unknown gene

111. S adenosylmethionine permease SAM3
   S-Adenosyl-L-methionine [extracellular space] + H+ [extracellular space] ⇌ H+ [cytosol] + S-Adenosyl-L-methionine [cytosol]
   Genes: unknown gene

112. cytochrome c oxidase H plus e 2, EC 1.9.3.1
   6 H+ [cytosol] + 0.5 O2 [cytosol] + 2 Ferrocytochrome c-553 [cytosol] → H2O [cytosol] + 4 H+ [extracellular space] + 2 Ferricytochrome c-553 [cytosol]
   Genes: Photobacterium_phosphoreum_A12_bc58__testmultiplegenomes.RAST.CDS.492 and Photobacterium_phosphoreum_A12_bc58__testmultiplegenomes.RAST.CDS.493 and Photobacterium_phosphoreum_A12_bc58__testmultiplegenomes.RAST.CDS.490

113. NADH dehydrogenase ubiquinone 8 35 protons, EC 1.6.5.3
   4.5 H+ [cytosol] + Nicotinamide adenine dinucleotide - reduced [cytosol] + Ubiquinone-8 [cytosol] → 3.5 H+ [extracellular space] + Nicotinamide adenine dinucleotide [cytosol] + Ubiquinol-8 [cytosol]
   Genes: Photobacterium_phosphoreum_A12_bc58__testmultiplegenomes.RAST.CDS.4430 and (Photobacterium_phosphoreum_A12_bc58__testmultiplegenomes.RAST.CDS.4443 or Photobacterium_phosphoreum_A12_bc58__testmultiplegenomes.RAST.CDS.4442) and Photobacterium_phosphoreum_A12_bc58__testmultiplegenomes.RAST.CDS.4441 and Photobacterium_phosphoreum_A12_bc58__testmultiplegenomes.RAST.CDS.4432 and (Photobacterium_phosphoreum_A12_bc58__testmultiplegenomes.RAST.CDS.4438 or Photobacterium_phosphoreum_A12_bc58__testmultiplegenomes.RAST.CDS.4437) and Photobacterium_phosphoreum_A12_bc58__testmultiplegenomes.RAST.CDS.4431 and Photobacterium_phosphoreum_A12_bc58__testmultiplegenomes.RAST.CDS.4436 and Photobacterium_phosphoreum_A12_bc58__testmultiplegenomes.RAST.CDS.4444 and (Photobacterium_phosphoreum_A12_bc58__testmultiplegenomes.RAST.CDS.4435 or Photobacterium_phosphoreum_A12_bc58__testmultiplegenomes.RAST.CDS.4434) and Photobacterium_phosphoreum_A12_bc58__testmultiplegenomes.RAST.CDS.4439 and (Photobacterium_phosphoreum_A12_bc58__testmultiplegenomes.RAST.CDS.4445 or Photobacterium_phosphoreum_A12_bc58__testmultiplegenomes.RAST.CDS.4446) and Photobacterium_phosphoreum_A12_bc58__testmultiplegenomes.RAST.CDS.4440 and Photobacterium_phosphoreum_A12_bc58__testmultiplegenomes.RAST.CDS.4432 and Photobacterium_phosphoreum_A12_bc58__testmultiplegenomes.RAST.CDS.4433

114. L asparate transport via proton symport 3 H
   L-Aspartate [extracellular space] + 3 H+ [extracellular space] → 3 H+ [cytosol] + L-Aspartate [cytosol]
   Genes: Photobacterium_phosphoreum_A12_bc58__testmultiplegenomes.RAST.CDS.2896 or (Photobacterium_phosphoreum_A12_bc58__testmultiplegenomes.RAST.CDS.858 or Photobacterium_phosphoreum_A12_bc58__testmultiplegenomes.RAST.CDS.857)

115. Succintate transport via proton symport 3 H
   3 H+ [extracellular space] + Succinate [extracellular space] → 3 H+ [cytosol] + Succinate [cytosol]
   Genes: Photobacterium_phosphoreum_A12_bc58__testmultiplegenomes.RAST.CDS.2896 or (Photobacterium_phosphoreum_A12_bc58__testmultiplegenomes.RAST.CDS.857 or Photobacterium_phosphoreum_A12_bc58__testmultiplegenomes.RAST.CDS.858)

116. Octadecanoate transport via proton symport
   H+ [extracellular space] + Octadecanoate (n-C18:0) [extracellular space] ⇌ H+ [cytosol] + Octadecanoate (n-C18:0) [cytosol]
   Genes: Photobacterium_phosphoreum_A12_bc58__testmultiplegenomes.RAST.CDS.2981 or Photobacterium_phosphoreum_A12_bc58__testmultiplegenomes.RAST.CDS.2550 or Photobacterium_phosphoreum_A12_bc58__testmultiplegenomes.RAST.CDS.1542 or Photobacterium_phosphoreum_A12_bc58__testmultiplegenomes.RAST.CDS.2549 or Photobacterium_phosphoreum_A12_bc58__testmultiplegenomes.RAST.CDS.1541

117. Hexadecanoate transport via proton symport
   H+ [extracellular space] + Hexadecanoate (n-C16:0) [extracellular space] ⇌ H+ [cytosol] + Hexadecanoate (n-C16:0) [cytosol]
   Genes: Photobacterium_phosphoreum_A12_bc58__testmultiplegenomes.RAST.CDS.1542 or Photobacterium_phosphoreum_A12_bc58__testmultiplegenomes.RAST.CDS.2549 or Photobacterium_phosphoreum_A12_bc58__testmultiplegenomes.RAST.CDS.1541 or Photobacterium_phosphoreum_A12_bc58__testmultiplegenomes.RAST.CDS.2981 or Photobacterium_phosphoreum_A12_bc58__testmultiplegenomes.RAST.CDS.2550

118. Tetradecanoate transport via proton symport
   H+ [extracellular space] + Tetradecanoate (n-C14:0) [extracellular space] ⇌ H+ [cytosol] + Tetradecanoate (n-C14:0) [cytosol]
   Genes: Photobacterium_phosphoreum_A12_bc58__testmultiplegenomes.RAST.CDS.1541 or Photobacterium_phosphoreum_A12_bc58__testmultiplegenomes.RAST.CDS.2549 or Photobacterium_phosphoreum_A12_bc58__testmultiplegenomes.RAST.CDS.1542 or Photobacterium_phosphoreum_A12_bc58__testmultiplegenomes.RAST.CDS.2550 or Photobacterium_phosphoreum_A12_bc58__testmultiplegenomes.RAST.CDS.2981

119. Fucose 1 phosphate transport via phosphate antiport
   2 Phosphate [cytosol] + L-Fucose 1-phosphate [extracellular space] ⇌ 2 Phosphate [extracellular space] + L-Fucose 1-phosphate [cytosol]
   Genes: Photobacterium_phosphoreum_A12_bc58__testmultiplegenomes.RAST.CDS.4054

120. Lead Pb plus 2 ABC transporter
   ATP [cytosol] + H2O [cytosol] + Pb [cytosol] → H+ [cytosol] + ADP [cytosol] + Phosphate [cytosol] + Pb [extracellular space]
   Genes: Photobacterium_phosphoreum_A12_bc58__testmultiplegenomes.RAST.CDS.3247 or Photobacterium_phosphoreum_A12_bc58__testmultiplegenomes.RAST.CDS.3248 or Photobacterium_phosphoreum_A12_bc58__testmultiplegenomes.RAST.CDS.2845

121. Methane Transport
   Methane [extracellular space] ⇌ Methane [cytosol]
   Genes: unknown gene

122. Methanol diffusion
   Methanol [extracellular space] ⇌ Methanol [cytosol]
   Genes: unknown gene

123. phosphate ABC transporter permease protein
   H+ [cytosol] + Diphosphate [cytosol] → H+ [extracellular space] + Diphosphate [extracellular space]
   Genes: Photobacterium_phosphoreum_A12_bc58__testmultiplegenomes.RAST.CDS.1018 or Photobacterium_phosphoreum_A12_bc58__testmultiplegenomes.RAST.CDS.1019

124. 4 Hydroxybenzoate transport via proton symport
   4-Hydroxybenzoate [extracellular space] + H+ [extracellular space] ⇌ H+ [cytosol] + 4-Hydroxybenzoate [cytosol]
   Genes: Photobacterium_phosphoreum_A12_bc58__testmultiplegenomes.RAST.CDS.4103 or Photobacterium_phosphoreum_A12_bc58__testmultiplegenomes.RAST.CDS.4101 or Photobacterium_phosphoreum_A12_bc58__testmultiplegenomes.RAST.CDS.4102

125. Pyridoxal transport
   Pyridoxal [extracellular space] ⇌ Pyridoxal [cytosol]
   Genes: unknown gene

126. Gly Cys ABC transporters, EC 3.A.1.5.-
   ATP [cytosol] + H2O [cytosol] + glycys [extracellular space] → H+ [cytosol] + ADP [cytosol] + Phosphate [cytosol] + glycys [cytosol]
   Genes: Photobacterium_phosphoreum_A12_bc58__testmultiplegenomes.RAST.CDS.2950 or Photobacterium_phosphoreum_A12_bc58__testmultiplegenomes.RAST.CDS.2949

127. Nitrate reductase cytochrome c type 2 protons translocated
   3 H+ [extracellular space] + Nitrate [cytosol] + cytcr [cytosol] → H2O [cytosol] + Nitrite [cytosol] + cytcox [cytosol]
   Genes: (Photobacterium_phosphoreum_A12_bc58__testmultiplegenomes.RAST.CDS.2678 or Photobacterium_phosphoreum_A12_bc58__testmultiplegenomes.RAST.CDS.1600) or Photobacterium_phosphoreum_A12_bc58__testmultiplegenomes.RAST.CDS.1428 or Photobacterium_phosphoreum_A12_bc58__testmultiplegenomes.RAST.CDS.1427 or (Photobacterium_phosphoreum_A12_bc58__testmultiplegenomes.RAST.CDS.1424 or Photobacterium_phosphoreum_A12_bc58__testmultiplegenomes.RAST.CDS.1425 or Photobacterium_phosphoreum_A12_bc58__testmultiplegenomes.RAST.CDS.1426) or (Photobacterium_phosphoreum_A12_bc58__testmultiplegenomes.RAST.CDS.1596 or Photobacterium_phosphoreum_A12_bc58__testmultiplegenomes.RAST.CDS.1595) or (Photobacterium_phosphoreum_A12_bc58__testmultiplegenomes.RAST.CDS.1599 or Photobacterium_phosphoreum_A12_bc58__testmultiplegenomes.RAST.CDS.2677)

128. ATP phosphohydrolase disaccharide importing, EC 3.6.3.18
   ATP [cytosol] + H2O [cytosol] + N,N'-diacetylchitobiose [extracellular space] → H+ [cytosol] + ADP [cytosol] + Phosphate [cytosol] + N,N'-diacetylchitobiose [cytosol]
   Genes: Photobacterium_phosphoreum_A12_bc58__testmultiplegenomes.RAST.CDS.1085 or (Photobacterium_phosphoreum_A12_bc58__testmultiplegenomes.RAST.CDS.1090 or Photobacterium_phosphoreum_A12_bc58__testmultiplegenomes.RAST.CDS.3968 or Photobacterium_phosphoreum_A12_bc58__testmultiplegenomes.RAST.CDS.3969) or (Photobacterium_phosphoreum_A12_bc58__testmultiplegenomes.RAST.CDS.3970 or Photobacterium_phosphoreum_A12_bc58__testmultiplegenomes.RAST.CDS.1089 or Photobacterium_phosphoreum_A12_bc58__testmultiplegenomes.RAST.CDS.1088 or Photobacterium_phosphoreum_A12_bc58__testmultiplegenomes.RAST.CDS.3971) or Photobacterium_phosphoreum_A12_bc58__testmultiplegenomes.RAST.CDS.1086 or (Photobacterium_phosphoreum_A12_bc58__testmultiplegenomes.RAST.CDS.3972 or Photobacterium_phosphoreum_A12_bc58__testmultiplegenomes.RAST.CDS.1087)

129. 2 Aminoethylphosphonate transport via ABC system
   ATP [cytosol] + H2O [cytosol] + 2 Aminoethyl phosphonate [extracellular space] → H+ [cytosol] + ADP [cytosol] + Phosphate [cytosol] + 2 Aminoethyl phosphonate [cytosol]
   Genes: Photobacterium_phosphoreum_A12_bc58__testmultiplegenomes.RAST.CDS.2226

130. nonpolar amino acid transporting ATPase, EC 3.6.3.22
   ATP [cytosol] + H2O [cytosol] + L-Proline [extracellular space] → H+ [cytosol] + ADP [cytosol] + Phosphate [cytosol] + L-Proline [cytosol]
   Genes: Photobacterium_phosphoreum_A12_bc58__testmultiplegenomes.RAST.CDS.4309 or Photobacterium_phosphoreum_A12_bc58__testmultiplegenomes.RAST.CDS.4308 or Photobacterium_phosphoreum_A12_bc58__testmultiplegenomes.RAST.CDS.4307

131. Na plus Proline L symporter
   Sodium [extracellular space] + L-Proline [extracellular space] ⇌ L-Proline [cytosol] + Sodium [cytosol]
   Genes: Photobacterium_phosphoreum_A12_bc58__testmultiplegenomes.RAST.CDS.3854 or Photobacterium_phosphoreum_A12_bc58__testmultiplegenomes.RAST.CDS.4062 or Photobacterium_phosphoreum_A12_bc58__testmultiplegenomes.RAST.CDS.4061

132. TRANS RXNBWI 115637cemaizeexpPRO
   H+ [cytosol] + L-Proline [cytosol] → H+ [extracellular space] + L-Proline [extracellular space]
   Genes: unknown gene

133. spermidine transport via ABC system, EC 3.6.3.31
   ATP [cytosol] + H2O [cytosol] + Spermidine [extracellular space] → H+ [cytosol] + ADP [cytosol] + Phosphate [cytosol] + Spermidine [cytosol]
   Genes: Photobacterium_phosphoreum_A12_bc58__testmultiplegenomes.RAST.CDS.2295 or (Photobacterium_phosphoreum_A12_bc58__testmultiplegenomes.RAST.CDS.2293 or Photobacterium_phosphoreum_A12_bc58__testmultiplegenomes.RAST.CDS.3720 or Photobacterium_phosphoreum_A12_bc58__testmultiplegenomes.RAST.CDS.2294 or Photobacterium_phosphoreum_A12_bc58__testmultiplegenomes.RAST.CDS.4147) or Photobacterium_phosphoreum_A12_bc58__testmultiplegenomes.RAST.CDS.2297 or Photobacterium_phosphoreum_A12_bc58__testmultiplegenomes.RAST.CDS.2296

134. spermidine transport in via proton antiport
   H+ [extracellular space] + Spermidine [cytosol] ⇌ H+ [cytosol] + Spermidine [extracellular space]
   Genes: unknown gene

135. TRANS RXN 187ce, EC 1.A.1.-.-
   Potassium [cytosol] → Potassium [extracellular space]
   Genes: Photobacterium_phosphoreum_A12_bc58__testmultiplegenomes.RAST.CDS.2753

136. TRANS RXN 3ce, EC 2.A.37.-.-
   H+ [extracellular space] + Potassium [extracellular space] ⇌ H+ [cytosol] + Potassium [cytosol]
   Genes: (Photobacterium_phosphoreum_A12_bc58__testmultiplegenomes.RAST.CDS.672 or Photobacterium_phosphoreum_A12_bc58__testmultiplegenomes.RAST.CDS.673) or Photobacterium_phosphoreum_A12_bc58__testmultiplegenomes.RAST.CDS.4110 or (Photobacterium_phosphoreum_A12_bc58__testmultiplegenomes.RAST.CDS.597 or Photobacterium_phosphoreum_A12_bc58__testmultiplegenomes.RAST.CDS.670 or Photobacterium_phosphoreum_A12_bc58__testmultiplegenomes.RAST.CDS.671)

137. TRANS RXNBWI 115525cemaizeexpK plus, EC 2.A.37.-.-
   H+ [extracellular space] + Potassium [cytosol] → H+ [cytosol] + Potassium [extracellular space]
   Genes: Photobacterium_phosphoreum_A12_bc58__testmultiplegenomes.RAST.CDS.347 or Photobacterium_phosphoreum_A12_bc58__testmultiplegenomes.RAST.CDS.348

138. Na plus malate symporter
   L-Malate [extracellular space] + Sodium [extracellular space] ⇌ L-Malate [cytosol] + Sodium [cytosol]
   Genes: Photobacterium_phosphoreum_A12_bc58__testmultiplegenomes.RAST.CDS.3455

139. Maltose permease MAL31, EC 2.A.56.-.-
   H+ [cytosol] + L-Malate [cytosol] → H+ [extracellular space] + L-Malate [extracellular space]
   Genes: Photobacterium_phosphoreum_A12_bc58__testmultiplegenomes.RAST.CDS.2896 or Photobacterium_phosphoreum_A12_bc58__testmultiplegenomes.RAST.CDS.3455 or (Photobacterium_phosphoreum_A12_bc58__testmultiplegenomes.RAST.CDS.858 or Photobacterium_phosphoreum_A12_bc58__testmultiplegenomes.RAST.CDS.857)

140. TRANS RXNBWI 115637cemaizeexpGLT
   H+ [cytosol] + L-Glutamate [cytosol] → L-Glutamate [extracellular space] + H+ [extracellular space]
   Genes: Photobacterium_phosphoreum_A12_bc58__testmultiplegenomes.RAST.CDS.1787 or Photobacterium_phosphoreum_A12_bc58__testmultiplegenomes.RAST.CDS.2716

141. Na plus glutamate symport
   L-Glutamate [extracellular space] + Sodium [extracellular space] ⇌ L-Glutamate [cytosol] + Sodium [cytosol]
   Genes: Photobacterium_phosphoreum_A12_bc58__testmultiplegenomes.RAST.CDS.2716 or Photobacterium_phosphoreum_A12_bc58__testmultiplegenomes.RAST.CDS.2910 or Photobacterium_phosphoreum_A12_bc58__testmultiplegenomes.RAST.CDS.1787 or Photobacterium_phosphoreum_A12_bc58__testmultiplegenomes.RAST.CDS.2642

142. TRANS RXN 261cp
   L-Glutamate [extracellular space] + 4-Aminobutanoate [cytosol] ⇌ 4-Aminobutanoate [extracellular space] + L-Glutamate [cytosol]
   Genes: Photobacterium_phosphoreum_A12_bc58__testmultiplegenomes.RAST.CDS.3418 or Photobacterium_phosphoreum_A12_bc58__testmultiplegenomes.RAST.CDS.4521 or Photobacterium_phosphoreum_A12_bc58__testmultiplegenomes.RAST.CDS.3419 or Photobacterium_phosphoreum_A12_bc58__testmultiplegenomes.RAST.CDS.4520

143. L lysine transport out via proton antiport reversible
   H+ [extracellular space] + L-Lysine [cytosol] ⇌ H+ [cytosol] + L-Lysine [extracellular space]
   Genes: Photobacterium_phosphoreum_A12_bc58__testmultiplegenomes.RAST.CDS.3252

144. LysineCadaverine antiporter periplasm
   H+ [extracellular space] + L-Lysine [extracellular space] + 1,5-Diaminopentane [cytosol] ⇌ H+ [cytosol] + 1,5-Diaminopentane [extracellular space] + L-Lysine [cytosol]
   Genes: Photobacterium_phosphoreum_A12_bc58__testmultiplegenomes.RAST.CDS.1069

145. Pantothenate reversible transport via proton symport
   H+ [cytosol] + pnto_R [cytosol] → H+ [extracellular space] + pnto_R [extracellular space]
   Genes: unknown gene

146. TRANS RXN 117cp
   Sodium [extracellular space] + pnto_R [extracellular space] ⇌ pnto_R [cytosol] + Sodium [cytosol]
   Genes: Photobacterium_phosphoreum_A12_bc58__testmultiplegenomes.RAST.CDS.845 or Photobacterium_phosphoreum_A12_bc58__testmultiplegenomes.RAST.CDS.844 or Photobacterium_phosphoreum_A12_bc58__testmultiplegenomes.RAST.CDS.4018

147. Copper transporting ATPase, EC 3.6.3.-, 3.6.3.4, 3.A.3.-.-
   ATP [cytosol] + H2O [cytosol] + Copper [cytosol] → H+ [cytosol] + ADP [cytosol] + Phosphate [cytosol] + Copper [extracellular space]
   Genes: Photobacterium_phosphoreum_A12_bc58__testmultiplegenomes.RAST.CDS.2312 or Photobacterium_phosphoreum_A12_bc58__testmultiplegenomes.RAST.CDS.2845 or Photobacterium_phosphoreum_A12_bc58__testmultiplegenomes.RAST.CDS.3247 or Photobacterium_phosphoreum_A12_bc58__testmultiplegenomes.RAST.CDS.3248

148. Copper transport via ABC system
   ATP [cytosol] + H2O [cytosol] + Copper [extracellular space] → H+ [cytosol] + ADP [cytosol] + Phosphate [cytosol] + Copper [cytosol]
   Genes: Photobacterium_phosphoreum_A12_bc58__testmultiplegenomes.RAST.CDS.3247 or Photobacterium_phosphoreum_A12_bc58__testmultiplegenomes.RAST.CDS.3248 or Photobacterium_phosphoreum_A12_bc58__testmultiplegenomes.RAST.CDS.2845 or Photobacterium_phosphoreum_A12_bc58__testmultiplegenomes.RAST.CDS.2312

149. formate transport in via proton symport
   Formate [extracellular space] + H+ [extracellular space] ⇌ H+ [cytosol] + Formate [cytosol]
   Genes: Photobacterium_phosphoreum_A12_bc58__testmultiplegenomes.RAST.CDS.3205 or Photobacterium_phosphoreum_A12_bc58__testmultiplegenomes.RAST.CDS.3204

150. formate dehydrogenase quinone 8 2 protons, EC 1.2.2.1
   3 H+ [cytosol] + Formate [cytosol] + Ubiquinone-8 [cytosol] → 2 H+ [extracellular space] + CO2 [cytosol] + Ubiquinol-8 [cytosol]
   Genes: (Photobacterium_phosphoreum_A12_bc58__testmultiplegenomes.RAST.CDS.2291 or Photobacterium_phosphoreum_A12_bc58__testmultiplegenomes.RAST.CDS.1277) and Photobacterium_phosphoreum_A12_bc58__testmultiplegenomes.RAST.CDS.1278 and (Photobacterium_phosphoreum_A12_bc58__testmultiplegenomes.RAST.CDS.1280 or Photobacterium_phosphoreum_A12_bc58__testmultiplegenomes.RAST.CDS.1279) and (Photobacterium_phosphoreum_A12_bc58__testmultiplegenomes.RAST.CDS.3761 or Photobacterium_phosphoreum_A12_bc58__testmultiplegenomes.RAST.CDS.3760 or Photobacterium_phosphoreum_A12_bc58__testmultiplegenomes.RAST.CDS.3762)

151. TRANS RXN 213ce
   Oxalate [extracellular space] + Formate [cytosol] ⇌ Formate [extracellular space] + Oxalate [cytosol]
   Genes: Photobacterium_phosphoreum_A12_bc58__testmultiplegenomes.RAST.CDS.2643 or Photobacterium_phosphoreum_A12_bc58__testmultiplegenomes.RAST.CDS.2644

152. TRANS RXN 141ce, EC 1.A.35.-.-
   Magnesium [cytosol] ⇌ Magnesium [extracellular space]
   Genes: Photobacterium_phosphoreum_A12_bc58__testmultiplegenomes.RAST.CDS.3703 or Photobacterium_phosphoreum_A12_bc58__testmultiplegenomes.RAST.CDS.2236

153. Mg2 plus importing ATPase, EC 3.6.3.2, 7.2.2.m
   ATP [cytosol] + H2O [cytosol] + Magnesium [extracellular space] → H+ [cytosol] + ADP [cytosol] + Phosphate [cytosol] + Magnesium [cytosol]
   Genes: unknown gene